263819.5 (emmamglass/ProbioticsAndWomensHealth): Purine metabolism
Organism: Yersinia aleksiciae
87 reactions and 121 genes.
The model file names no subsystems; reactions are grouped by the subsystem or pathway that their identifiers have in BiGG, VMH, KEGG or MetaCyc, so a group may be only a fragment of its pathway.
The model names genes by KEGG entries, such as yak:ACZ76_12840. These are probably homologs, not this organism's own genes.

reaction | equation | compartment | EC | gene rule | PMID
rxn33193_c: Gtp Diphosphokinase | GTP + ATP <-> AMP + Guanosine 5'-triphosphate,3'-diphosphate + 2 H+ | cytosol | 2.7.6.5 | yak:ACZ76_12840 or yak:ACZ76_09295 | -
rxn33412_c: Guanosine-5'-Triphosphate,3'-Diphosphate Pyrophosphatase | H2O + Guanosine 5'-triphosphate,3'-diphosphate -> Guanosine 3',5'-bis(diphosphate) + Phosphate + H+ | cytosol | 3.6.1.11, 3.6.1.40 | yak:ACZ76_03540 or yak:ACZ76_10040 or tid:Thein_0147 or cthi:THC_1650 or tav:G4V39_10830 | -
rxn33062_c: Guanosine-3',5'-bis(diphosphate) 3'-pyrophosphohydrolase | H2O + Guanosine 3',5'-bis(diphosphate) -> PPi + GDP | cytosol | 3.1.7.2 | yak:ACZ76_09295 | -
rxn28560_c: Adp-Ribose Pyrophosphatase | ADPribose + H2O -> ribose-5-phosphate + AMP + 2 H+ | cytosol | 3.6.1.-, 3.6.1.13, 3.6.1.21 | yak:ACZ76_06220 or yak:ACZ76_08070 or ape:APE_2080.1 or rle:RL1593 | -
rxn38233_c: 3.6.4.9-RXN | H2O + ATP -> Phosphate + ADP + H+ | cytosol | 3.6.1.15, 3.6.1.3, 3.6.1.5 | yak:ACZ76_14330 or glo:Glov_2923 or gps:C427_1952 or egv:EGCR1_09505 or gms:SOIL9_02260 or yak:ACZ76_12845 or saf:SULAZ_1426 or cap:CLDAP_21170 | -
rxn03039_c: 1-(5'-Phosphoribosyl)-5-Amino-4-Imidazolecarboxamide:Pyrophosphate Phosphoribosyltransferase | 5-Amino-4-imidazolecarboxyamide + PRPP -> AICAR + PPi + H+ | cytosol | 2.4.2.7 | syf:Synpcc7942_2454 or yak:ACZ76_14195 | -
rxn27692_c: 10-Formyltetrahydrofolate:5'-phosphoribosyl-5-amino-4- | 10-Formyltetrahydrofolate + AICAR <-> FAICAR + Tetrahydrofolate | cytosol | 2.1.2.3 | yak:ACZ76_07385 | -
rxn32750_c: Phosphoribosylglycinamide Formyltransferase | 10-Formyltetrahydrofolate + GAR <-> H+ + Tetrahydrofolate + N-Formyl-GAR | cytosol | 2.1.2.2 | yak:ACZ76_00240 or yak:ACZ76_03500 | -
rxn32174_c: Phosphoribosylformylglycinamidine Synthase | N-Formyl-GAR + H2O + ATP + L-Glutamine -> 5'-Phosphoribosylformylglycinamidine + ADP + Phosphate + L-Glutamate + H+ | cytosol | 6.3.5.3 | yak:ACZ76_03920 or hco:LOKO_01542 | -
rxn32851_c: Phosphoribosylformylglycinamidine Cyclo-Ligase | ATP + 5'-Phosphoribosylformylglycinamidine <-> AIR + ADP + Phosphate + H+ | cytosol | 6.3.3.1 | yak:ACZ76_03495 | -
rxn05114_c: 5-Amino-1-(5-Phospho-D-Ribosyl)Imidazole:Carbon-Dioxide Ligase (Adp-Forming) | ATP + H2CO3 + AIR -> 5-phosphoribosyl-5-carboxyaminoimidazole + ADP + Phosphate + 2 H+ | cytosol | 6.3.4.18 | yak:ACZ76_14375 | -
rxn30710_c: IMP 1,2-hydrolase (decyclizing) | FAICAR -> H2O + IMP | cytosol | 2.1.2.3, 3.5.4.10 | yak:ACZ76_07385 | -
rxn27686_c: ADENYLOSUCCINATE-SYNTHASE-RXN | IMP + GTP + L-Aspartate -> Adenylosuccinate + Phosphate + GDP + 2 H+ | cytosol | 6.3.4.4 | yak:ACZ76_11165 | -
rxn27708_c: 6-N-(1,2-dicarboxyethyl)AMP AMP-lyase | Adenylosuccinate <-> AMP + Fumarate | cytosol | 4.3.2.2 | yak:ACZ76_17425 or psts:E05_36400 | -
rxn35698_c: 6-N-(1,2-Dicarboxyethyl)Amp Amp-Lyase | SAICAR <-> Fumarate + AICAR | cytosol | 4.3.2.2 | yak:ACZ76_17425 or psts:E05_36400 | -
rxn30907_c: 5'-AMP nucleotidase | H2O + IMP <-> Inosine + Phosphate | cytosol | 3.1.3.5, 3.1.3.99 | yak:ACZ76_12990 or yak:ACZ76_08080 or yak:ACZ76_14315 or bana:BARAN1_0251 or ymo:HRD69_15805 | -
rxn31942_c: Adenosine Deaminase | H2O + H+ + Adenosine <-> NH3 + Inosine | cytosol | 3.5.4.4 | ymo:HRD69_15550 | -
rxn32633_c: Inosine Kinase | ATP + Inosine <-> ADP + H+ + IMP | cytosol | 2.7.1.73 | yak:ACZ76_14300 | -
rxn27944_c: IMP dehydrogenase | H2O + NAD + IMP <-> NADH + H+ + XMP | cytosol | 1.1.1.205 | cag:Cagg_3391 or yak:ACZ76_03695 | -
rxn27919_c: Gmp Synthetase | XMP + ATP + NH3 -> PPi + AMP + 3 H+ + GMP | cytosol | 6.3.4.1, 6.3.5.2 | yak:ACZ76_03690 or chv:CHELV3228_0390 | -
rxn32176_c: Guanylate Kinase | ATP + H+ + GMP <-> GDP + ADP | cytosol | 2.7.4.8 | yak:ACZ76_09305 | -
rxn30908_c: 5'-AMP nucleotidase | H2O + GMP <-> Phosphate + Guanosine | cytosol | 3.1.3.5 | yak:ACZ76_12990 or yak:ACZ76_08080 or yak:ACZ76_14315 or bana:BARAN1_0251 or ymo:HRD69_15805 | -
rxn19878_c: ATP:guanosine 5'-phosphotransferase | ATP + Guanosine <-> ADP + H+ + GMP | cytosol | 2.7.1.73 | yak:ACZ76_14300 | -
rxn35440_c: Guanosine 3',5'-Cyclic Phosphate 5'-Nucleotidohydrolase, Nucleus | H2O + cGMP <-> H+ + GMP | cytosol | 3.1.4.17, 3.1.4.35 | yak:ACZ76_15175 | -
rxn00837_c: Inosine-5'-Phosphate:Nadp+ Oxidoreductase (Aminating) | NADPH + 2 H+ + GMP -> NADP + NH3 + IMP | cytosol | 1.6.6.8, 1.7.1.7 | yak:ACZ76_12540 | -
rxn15229_c: Guanosine ribohydrolase | H2O + Guanosine <-> Guanine + beta-D-Ribofuranose | cytosol | 3.2.2.1 | sfo:Z042_13785 | -
rxn32386_c: Diphosphate 5-Phospho-Alpha-D-Ribosyltransferase | PRPP + Guanine -> GMP + PPi + H+ | cytosol | 2.4.2.22, 2.4.2.7, 2.4.2.8 | syf:Synpcc7942_2454 or yak:ACZ76_12685 or yak:ACZ76_14195 or yak:ACZ76_13705 | -
rxn01446_c: Deoxyguanosine:orthophosphate ribosyltransferase | Guanine + deoxyribose-1-phosphate -> Phosphate + Deoxyguanosine | cytosol | 2.4.2.1, 2.4.2.4 | yak:ACZ76_12040 or apv:Apar_0977 | -
rxn01352_c: dGTP triphosphohydrolase | H2O + dGTP <-> Deoxyguanosine + H+ + Triphosphate | cytosol | 3.1.5.1 | yak:ACZ76_12820 | -
rxn30189_c: Purine Nucleoside Phosphorylase | Guanine + Ribose 1-phosphate -> Phosphate + Guanosine | cytosol | 2.4.2.1, 2.4.2.15 | yak:ACZ76_12040 or yak:ACZ76_13775 or apv:Apar_0977 | -
rxn37600_c: Inosinase | H2O + Inosine <-> HYXN + beta-D-Ribofuranose | cytosol | 3.2.2.1, 3.2.2.2 | sfo:Z042_13785 | -
rxn32969_c: Hypoxanthine Phosphoribosyltransferase | HYXN + PRPP -> PPi + H+ + IMP | cytosol | 2.4.2.8 | yak:ACZ76_12685 | -
rxn01358_c: Inosine:Phosphate Alpha-D-Ribosyltransferase | HYXN + Ribose 1-phosphate -> Phosphate + Inosine | cytosol | 2.4.2.1, 2.4.2.15 | yak:ACZ76_12040 or yak:ACZ76_13775 or apv:Apar_0977 | -
rxn01985_c: Deoxyinosine:orthophosphate ribosyltransferase | HYXN + deoxyribose-1-phosphate -> Deoxyinosine + Phosphate | cytosol | 2.4.2.1, 2.4.2.4 | yak:ACZ76_12040 or apv:Apar_0977 | -
rxn32204_c: Deoxyadenosine Aminohydrolase | H2O + H+ + Deoxyadenosine <-> NH3 + Deoxyinosine | cytosol | 3.5.4.4 | ymo:HRD69_15550 | -
rxn00926_c: Adenine aminohydrolase | H2O + H+ + Adenine <-> NH3 + HYXN | cytosol | 3.5.4.2 | acin:CBP34_04590 | -
rxn37586_c: N-Ribosyladenine Ribohydrolase | H2O + Adenosine <-> Adenine + beta-D-Ribofuranose | cytosol | 3.2.2.1, 3.2.2.7 | sfo:Z042_13785 | -
rxn38024_c: ADENPRIBOSYLTRAN-RXN | PRPP + Adenine -> PPi + AMP + H+ | cytosol | 2.4.2.7, 2.4.2.8 | syf:Synpcc7942_2454 or yak:ACZ76_12685 or yak:ACZ76_14195 | -
rxn30188_c: Purine Nucleoside Phosphorylase | Phosphate + Adenosine <-> Adenine + Ribose 1-phosphate | cytosol | 2.4.2.1 | yak:ACZ76_12040 or yak:ACZ76_13775 or apv:Apar_0977 | -
rxn01859_c: Deoxyadenosine:orthophosphate ribosyltransferase | Adenine + deoxyribose-1-phosphate -> Phosphate + Deoxyadenosine | cytosol | 2.4.2.1 | yak:ACZ76_12040 or apv:Apar_0977 | -
rxn15018_c: Amp Phosphoribohydrolase | H2O + AMP <-> alpha-D-Ribose 5-phosphate + Adenine | cytosol | 3.2.2.4 | ymo:HRD69_15755 or yak:ACZ76_04705 | -
rxn33382_c: Xanthosine:Orthophosphate Ribosyltransferase | XAN + Ribose 1-phosphate -> Phosphate + Xanthosine | cytosol | 2.4.2.-, 2.4.2.1 | yak:ACZ76_12040 or yak:ACZ76_13775 or apv:Apar_0977 | -
rxn32246_c: RXN0-363 | H2O + Xanthosine <-> D-Ribose + XAN | cytosol | 3.2.2.1, 3.2.2.8 | sfo:Z042_13785 | -
rxn33365_c: Xmp:Pyrophosphate Phosphoribosyltransferase | XAN + PRPP -> PPi + H+ + XMP | cytosol | 2.4.2.22, 2.4.2.8 | yak:ACZ76_12685 or yak:ACZ76_13705 | -
rxn38134_c: GMP synthase | H2O + ATP + L-Glutamine + XMP -> PPi + AMP + L-Glutamate + 3 H+ + GMP | cytosol | 6.3.5.2 | yak:ACZ76_03690 or chv:CHELV3228_0390 | -
rxn33762_c: Xanthosine 5'-Phosphate Phosphohydrolase | H2O + XMP -> Xanthosine + Phosphate | cytosol | 3.1.3.5 | yak:ACZ76_12990 or yak:ACZ76_08080 or yak:ACZ76_14315 or bana:BARAN1_0251 or ymo:HRD69_15805 | -
rxn35429_c: Adenylate Cyclase, Nucleus | ATP -> cAMP + PPi + H+ | cytosol | 4.6.1.1 | lep:Lepto7376_3535 or abac:LuPra_00042 or yak:ACZ76_10165 or dfe:Dfer_0962 or oac:Oscil6304_5106 or dsf:UWK_00157 or emx:FKV68_21460 or yak:ACZ76_02440 or pser:ABRG53_f005 or sulr:B649_05835 or suli:C1J05_06510 or hau:Haur_0605 or oni:Osc7112_4342 or rga:RGR602_CH00817 or rca:Rcas_3177 or ter:Tery_3412 or lfs:HFV01_24045 or arp:NIES39_E02730 or fri:FraEuI1c_6737 or lbo:LBWT_16550 or dwd:DSCW_40980 or tpx:Turpa_1984 or dpi:BN4_12706 or bof:FQV39_14950 | -
rxn35432_c: Adenosine 3',5'-Phosphate 5'-Nucleotidohydrolase, Nucleus | H2O + cAMP -> AMP + H+ | cytosol | 3.1.4.17, 3.1.4.53 | eio:H9L01_08020 or fsy:FsymDg_3445 or yak:ACZ76_15175 or yak:ACZ76_06210 | -
rxn35443_c: Guanylate Cyclase, Nucleus | GTP -> cGMP + PPi + H+ | cytosol | 4.6.1.1, 4.6.1.2 | lep:Lepto7376_3535 or abac:LuPra_00042 or yak:ACZ76_10165 or dfe:Dfer_0962 or oac:Oscil6304_5106 or dsf:UWK_00157 or emx:FKV68_21460 or yak:ACZ76_02440 or pser:ABRG53_f005 or sulr:B649_05835 or suli:C1J05_06510 or hau:Haur_0605 or oni:Osc7112_4342 or rga:RGR602_CH00817 or rca:Rcas_3177 or ter:Tery_3412 or lfs:HFV01_24045 or arp:NIES39_E02730 or fri:FraEuI1c_6737 or lbo:LBWT_16550 or dwd:DSCW_40980 or tpx:Turpa_1984 or dpi:BN4_12706 or bof:FQV39_14950 | -
rxn33490_c: Sulfate Adenylyltransferase | APS + PPi -> Sulfate + ATP | cytosol | 2.7.7.4 | rpt:Rpal_0824 or lse:F1C12_08755 or yak:ACZ76_12910 or mio:AOA12_02145 or rpe:RPE_1761 or alus:STSP2_00020 or rav:AAT18_16130 or nio:NITINOP_1277 or ksc:CD178_02331 or maqu:Maq22A_c18930 or mtea:DK419_27425 or ymo:HRD69_09565 | -
rxn27688_c: Adenylylsulfate Kinase | ATP + APS <-> 3-phosphoadenylylsulfate + ADP + H+ | cytosol | 2.7.1.25 | rpt:Rpal_0824 or rpe:RPE_1761 or alus:STSP2_00020 or nio:NITINOP_1277 or ksc:CD178_02331 or yak:ACZ76_12920 | -
rxn30429_c: 2'-Deoxyguanosine 5'-diphosphate:oxidized-thioredoxin | GDP + trdrd <-> H2O + dGDP + trdox | cytosol | 1.17.4.1 | yak:ACZ76_15720 or oat:OAN307_c37770 or yak:ACZ76_04390 or yak:ACZ76_04395 or jpo:G7058_09485 or yak:ACZ76_15725 or hdh:G5B40_05200 or mthn:4412656_03530 | -
rxn32939_c: Dgmp Phosphotransferase | dGMP + ATP + H+ <-> dGDP + ADP | cytosol | 2.7.4.12, 2.7.4.8 | yak:ACZ76_09305 | -
rxn35430_c: dATP:pyruvate O2-phosphotransferase | Phosphoenolpyruvate + H+ + dGDP <-> Pyruvate + dGTP | cytosol | 2.7.1.40 | ymo:HRD69_16555 or ymo:HRD69_16285 | -
rxn35442_c: GTP:pyruvate 2-O-phosphotransferase | GDP + Phosphoenolpyruvate + H+ <-> Pyruvate + GTP | cytosol | 2.7.1.40 | ymo:HRD69_16555 or ymo:HRD69_16285 | -
rxn35439_c: dATP:pyruvate 2-O-phosphotransferase | Phosphoenolpyruvate + H+ + dADP <-> dATP + Pyruvate | cytosol | 2.7.1.40 | ymo:HRD69_16555 or ymo:HRD69_16285 | -
rxn31847_c: Dadp Phosphotransferase | ATP + dADP <-> ADP + dATP | cytosol | 2.7.4.6 | yro:CH64_1466 | -
rxn32974_c: 2'-Deoxyguanosine 5'-triphosphate diphosphohydrolase | dGTP + H2O -> PPi + 2 H+ + dGMP | cytosol | 3.6.1.-, 3.6.1.19 | cst:CLOST_0588 or yak:ACZ76_05330 | -
rxn32378_c: 2'-Deoxyguanosine 5'-monophosphate phosphohydrolase | H2O + dGMP -> Deoxyguanosine + Phosphate | cytosol | 3.1.3.5 | yak:ACZ76_12990 or yak:ACZ76_08080 or yak:ACZ76_14315 or bana:BARAN1_0251 or ymo:HRD69_15805 or yak:ACZ76_15480 | -
rxn33383_c: Dgdp Phosphotransferase | ATP + dGDP <-> ADP + dGTP | cytosol | 2.7.4.6 | yro:CH64_1466 | -
rxn30428_c: 2'-Deoxyadenosine 5'-diphosphate:oxidized-thioredoxin | ADP + trdrd <-> dADP + H2O + trdox | cytosol | 1.17.4.1 | yak:ACZ76_15720 or oat:OAN307_c37770 or yak:ACZ76_04390 or yak:ACZ76_04395 or jpo:G7058_09485 or yak:ACZ76_15725 or hdh:G5B40_05200 or mthn:4412656_03530 | -
rxn32473_c: Atp:Damp Phosphotransferase | ATP + H+ + dAMP <-> ADP + dADP | cytosol | 2.7.4.11, 2.7.4.3 | yak:ACZ76_14220 | -
rxn35431_c: APS:ATP adenylyltransferase | ATP + APS -> AppppA + Sulfate + H+ | cytosol | 2.7.7.53 | pfi:PFC_04760 | -
rxn35438_c: Bis(5'-Nucleosyl)-Tetraphosphatase (Symmetrical) | H2O + AppppA <-> 2 ADP | cytosol | 3.6.1.41 | yak:ACZ76_12280 or bli:BL05112 | -
rxn00133_c: P1,P4-Bis(5'-Adenosyl)-Tetraphosphate Adenylohydrolase | H2O + AppppA <-> ATP + AMP + H+ | cytosol | 3.6.1.17, 3.6.1.61 | mhd:Marky_0630 | -
rxn35428_c: ADP:ATP adenylyltransferase | ATP + ADP -> Phosphate + H+ + AppppA | cytosol | 2.7.7.53 | pfi:PFC_04760 | -
rxn19339_c: 2',3'-Cyclic GMP 3'-nucleotidohydrolase | 2',3'-Cyclic GMP + H2O <-> Gp + H+ | cytosol | 3.1.4.16 | yak:ACZ76_11245 or yak:ACZ76_15260 | -
rxn17765_c: 3'-nucleotidase (GMP) | H2O + Gp -> Guanosine + Phosphate | cytosol | 3.1.3.6 | yak:ACZ76_11245 or yak:ACZ76_15260 | -
rxn19338_c: 2',3'-Cyclic AMP 3'-nucleotidohydrolase | 2',3'-Cyclic AMP + H2O <-> 3'-AMP + H+ | cytosol | 3.1.4.16 | yak:ACZ76_11245 or yak:ACZ76_15260 | -
rxn17763_c: 3'-Adenosine monophosphate phosphohydrolase | H2O + 3'-AMP -> Adenosine + Phosphate | cytosol | 3.1.3.6 | yak:ACZ76_11245 or yak:ACZ76_15260 | -
rxn31973_c: 5'-Nucleotidase | H2O + AMP -> Phosphate + Adenosine | cytosol | 3.1.3.5 | yak:ACZ76_12990 or yak:ACZ76_08080 or yak:ACZ76_14315 or bana:BARAN1_0251 or ymo:HRD69_15805 | -
rxn33474_c: 2'-Deoxyadenosine 5'-monophosphate phosphohydrolase | dAMP + H2O -> Deoxyadenosine + Phosphate | cytosol | 3.1.3.5 | yak:ACZ76_12990 or yak:ACZ76_08080 or yak:ACZ76_14315 or bana:BARAN1_0251 or ymo:HRD69_15805 or yak:ACZ76_15480 | -
rxn01962_c: XTP pyrophosphohydrolase | XTP + H2O -> PPi + 2 H+ + XMP | cytosol | 3.6.1.-, 3.6.1.19, 3.6.1.66 | cst:CLOST_0588 or yak:ACZ76_05330 | -
rxn33568_c: GTP diphosphohydrolase (diphosphate-forming) | H2O + GTP -> PPi + 2 H+ + GMP | cytosol | 3.6.1.19, 3.6.1.8 | cst:CLOST_0588 or yak:ACZ76_12845 or yak:ACZ76_05330 | -
rxn37546_c: Phosphoribosylaminoimidazole-Succinocarboxamide Synthetase | 5'-Phosphoribosyl-4-carboxy-5-aminoimidazole + ATP + L-Aspartate -> SAICAR + ADP + Phosphate + 2 H+ | cytosol | 6.3.2.6 | yak:ACZ76_03440 | -
rxn33573_c: ATP:IDP phosphotransferase | IDP + ATP <-> ADP + ITP | cytosol | 2.7.4.6 | yro:CH64_1466 | -
rxn32148_c: Inosine 5'-triphosphate pyrophosphohydrolase | ITP + H2O -> PPi + 2 H+ + IMP | cytosol | 3.6.1.-, 3.6.1.19, 3.6.1.8 | cst:CLOST_0588 or yak:ACZ76_12845 or yak:ACZ76_05330 | -
rxn14393_c: ATP:ADP phosphatransferase | -> | several | - | yro:CH64_1466 | - Closed in the default model.
rxn33024_c: Gdp Phosphotransferase | ATP + GDP <-> ADP + GTP | cytosol | 2.7.4.6 | yro:CH64_1466 | -
rxn02517_c: Atp:Didp Phosphotransferase | dIDP + ATP <-> dITP + ADP | cytosol | 2.7.4.6 | yro:CH64_1466 | -
rxn02518_c: 2'-Deoxyinosine-5'-triphosphate pyrophosphohydrolase | dITP + H2O -> dIMP + PPi + 2 H+ | cytosol | 3.6.1.-, 3.6.1.19 | cst:CLOST_0588 or yak:ACZ76_05330 | -
rxn28100_c: Glutamine Ribosylpyrophosphate 5-Phosphate Amidotransferase | H2O + L-Glutamine + PRPP -> PPi + L-Glutamate + H+ + 5-Phosphoribosylamine | cytosol | 2.4.2.14 | yak:ACZ76_02625 | -
rxn27916_c: Phosphoribosylglycinamide Synthetase | 5-Phosphoribosylamine + ATP + Glycine -> GAR + ADP + Phosphate + H+ | cytosol | 6.3.4.13 | yak:ACZ76_07390 | -
rxn16356_c: Urate,Nadh:Oxygen Oxidoreductase (5-Hydroxyisourate Forming) | Urate + NADH + O2 + H+ -> 5-Hydroxyisourate + H2O + NAD | cytosol | 1.14.13.113 | kgy:EHF36_08190 | -
rxn33891_c: ATP Pyrophosphatase | H2O + ATP -> PPi + AMP + 2 H+ | cytosol | 3.6.1.8 | yak:ACZ76_12845 | -
rxn27685_c: Adenylokinase | ATP + AMP + H+ <-> 2 ADP | cytosol | 2.7.4.3 | yak:ACZ76_14220 | -
rxn05115_c: 5-carboxyamino-1-(5-phospho-D-ribosyl)imidazole carboxymutase | 5'-Phosphoribosyl-4-carboxy-5-aminoimidazole -> H+ + 5-phosphoribosyl-5-carboxyaminoimidazole | cytosol | 5.4.99.18 | yak:ACZ76_14380 | -

Genes: yak:ACZ76_12840, yak:ACZ76_09295, yak:ACZ76_06220, yak:ACZ76_08070, ape:APE_2080.1, rle:RL1593, yak:ACZ76_14330, glo:Glov_2923, gps:C427_1952, egv:EGCR1_09505, gms:SOIL9_02260, yak:ACZ76_12845, saf:SULAZ_1426, cap:CLDAP_21170, syf:Synpcc7942_2454, yak:ACZ76_12685, yak:ACZ76_14195, yak:ACZ76_13705, yak:ACZ76_09305, lep:Lepto7376_3535, abac:LuPra_00042, yak:ACZ76_10165, dfe:Dfer_0962, oac:Oscil6304_5106, dsf:UWK_00157, emx:FKV68_21460, yak:ACZ76_02440, pser:ABRG53_f005, sulr:B649_05835, suli:C1J05_06510, hau:Haur_0605, oni:Osc7112_4342, rga:RGR602_CH00817, rca:Rcas_3177, ter:Tery_3412, lfs:HFV01_24045, arp:NIES39_E02730, fri:FraEuI1c_6737, lbo:LBWT_16550, dwd:DSCW_40980, tpx:Turpa_1984, dpi:BN4_12706, bof:FQV39_14950, rpt:Rpal_0824, lse:F1C12_08755, yak:ACZ76_12910, mio:AOA12_02145, rpe:RPE_1761, alus:STSP2_00020, rav:AAT18_16130, nio:NITINOP_1277, ksc:CD178_02331, maqu:Maq22A_c18930, mtea:DK419_27425, ymo:HRD69_09565, yak:ACZ76_12920, yak:ACZ76_11165, yak:ACZ76_15720, oat:OAN307_c37770, yak:ACZ76_04390, yak:ACZ76_04395, jpo:G7058_09485, yak:ACZ76_15725, hdh:G5B40_05200, mthn:4412656_03530, yak:ACZ76_03690, chv:CHELV3228_0390, pfi:PFC_04760, yak:ACZ76_11245, yak:ACZ76_15260, yak:ACZ76_12990, yak:ACZ76_08080, yak:ACZ76_14315, bana:BARAN1_0251, ymo:HRD69_15805, yak:ACZ76_15480, cag:Cagg_3391, yak:ACZ76_03695, cst:CLOST_0588, yak:ACZ76_05330, yak:ACZ76_07390, yak:ACZ76_12280, bli:BL05112, yak:ACZ76_12040, apv:Apar_0977, yak:ACZ76_13775, yak:ACZ76_03440, yak:ACZ76_12820, yak:ACZ76_03540, yak:ACZ76_10040, tid:Thein_0147, cthi:THC_1650, tav:G4V39_10830, acin:CBP34_04590, ymo:HRD69_15550, yak:ACZ76_07385, ymo:HRD69_15755, yak:ACZ76_04705, ymo:HRD69_16555, ymo:HRD69_16285, yro:CH64_1466, yak:ACZ76_17425, psts:E05_36400, mhd:Marky_0630, eio:H9L01_08020, fsy:FsymDg_3445, yak:ACZ76_15175, yak:ACZ76_06210, yak:ACZ76_14300, yak:ACZ76_03920, hco:LOKO_01542, yak:ACZ76_02625, kgy:EHF36_08190, yak:ACZ76_14220, yak:ACZ76_03495, yak:ACZ76_12540, sfo:Z042_13785, yak:ACZ76_14375, yak:ACZ76_14380, yak:ACZ76_00240, yak:ACZ76_03500